One subsystem of Minicystis-rosea (paromita98/RECONSTRUCTION-OF-GENOME-SCALE-METABOLIC-MODEL), a genome-scale metabolic model of Minicystis rosea: 7 reactions and 7 genes.

1. benzoylformate carboxy-lyase (benzaldehyde-forming), EC 4.1.1.7
   H+ + Benzoylformate → CO2 + Benzaldehyde  (cytosol)
   Genes: NZ_CP016211_1_77865_76303

2. 4-Hydroxybenzoylformate carboxy-lyase, EC 4.1.1.7
   H+ + 4-Hydroxybenzoylformate → CO2 + p-Hydroxybenzaldehyde  (cytosol)
   Genes: NZ_CP016211_1_77865_76303

3. 4-hydroxybenzaldehyde:NAD+ oxidoreductase, EC 1.2.1.28
   H2O + NAD + p-Hydroxybenzaldehyde ⇌ 2 H+ + NADH + 4-Hydroxybenzoate  (cytosol)
   Genes: NZ_CP016211_1_13020387_13018873 or NZ_CP016211_1_15517310_15515865 or NZ_CP016211_1_6107594_6108952 or NZ_CP016211_1_6728941_6727532

4. 4-hydroxybenzoate,NADPH:oxygen oxidoreductase (3-hydroxylating), EC 1.14.13.2
   H+ + O2 + NADPH + 4-Hydroxybenzoate → H2O + NADP + Protocatechuate  (cytosol)
   Genes: NZ_CP016211_1_11726585_11727853 or NZ_CP016211_1_13284758_13286059

5. mandelate racemase, EC 5.1.2.2
   (S)-Mandelate ⇌ (R)-Mandelate  (cytosol)

6. (S)-4-Hydroxymandelate racemase, EC 5.1.2.2
   (S)-4-Hydroxymandelate ⇌ (R)-4-Hydroxymandelate  (cytosol)

7. 3-hydroxybenzaldehyde:NAD+ oxidoreductase, EC 1.2.1.28
   H2O + NAD + 3-Hydroxybenzaldehyde ⇌ 2 H+ + NADH + 3-Hydroxybenzoate  (cytosol)
   Genes: NZ_CP016211_1_13020387_13018873 or NZ_CP016211_1_15517310_15515865 or NZ_CP016211_1_6107594_6108952 or NZ_CP016211_1_6728941_6727532

Subsystem: 4-hydroxymandelate degradation